# Glycosylphosphatidylinositol (GPI)-anchor biosynthesis - Giardia lamblia
KEGG pathway gla00563
Organism: Giardia lamblia (Eukaryotes > Protists > Metamonada > Diplomonads)
Genes are placed on KEGG's reference pathway by orthology. The organism may not use every step.
Only part of this genome's gene assignments is listed here.
Class: Metabolism > Glycan biosynthesis and metabolism

[Reactions]
  1-Phosphatidyl-D-myo-inositol => (GlcNAc)1 (Ino-P)1. UDP-N-acetyl-D-glucosamine + 1-Phosphatidyl-D-myo-inositol <=> UDP + G00143 (R05916, EC 2.4.1.198). Catalysed by phosphatidylinositol N-acetylglucosaminyltransferase subunit A: GL50803_00113610.

[Other genes on the map]
  GL50803_0015267: putative GPI-anchor transamidase [K05290]
